# Alanine, aspartate and glutamate metabolism - Janibacter zhaoxuefangae G56
KEGG pathway jza00250
Organism: Janibacter zhaoxuefangae G56
Projected from a reference pathway through KEGG orthologs, so not all of it need apply to this organism.
Only part of this genome's gene assignments is listed here.
Class: Metabolism > Amino acid metabolism

Reactions
  L-Aspartate => N-(L-Arginino)succinate. ATP + L-Citrulline + L-Aspartate <=> AMP + Diphosphate + N-(L-Arginino)succinate (R01954, EC 6.3.4.5). Catalysed by argininosuccinate synthase: argG (ACQBAS_07515).
